Organism: Paracoccus aurantiacus. Proteins placed by automatic annotation (unreviewed entries).

Sub-pathway: N(2)-acetyl-L-ornithine from L-glutamate
Step 1 of 4: amino-acid N-acetyltransferase (EC 2.3.1.1); glutamate N-acetyltransferase (EC 2.3.1.35). Genes: argJ (FQV27_15525, A0A5C6RZG8)
  L-glutamate + acetyl-CoA = N-acetyl-L-glutamate + CoA + H(+) [RHEA:24292]
  N(2)-acetyl-L-ornithine + L-glutamate = N-acetyl-L-glutamate + L-ornithine [RHEA:15349]
Step 2 of 4: acetylglutamate kinase (EC 2.7.2.8). Genes: argB (FQV27_04660, A0A5C6SCR7)
  N-acetyl-L-glutamate + ATP = N-acetyl-L-glutamyl 5-phosphate + ADP [RHEA:14629]
Step 3 of 4: N-acetyl-gamma-glutamyl-phosphate reductase (EC 1.2.1.38). Genes: argC (FQV27_13735, A0A5C6S079)
  N-acetyl-L-glutamate 5-semialdehyde + phosphate + NADP(+) = N-acetyl-L-glutamyl 5-phosphate + NADPH + H(+) [RHEA:21588]
Step 4 of 4: acetylornithine transaminase (EC 2.6.1.11). Genes: argD (FQV27_12950, A0A5C6S107)
  N(2)-acetyl-L-ornithine + 2-oxoglutarate = N-acetyl-L-glutamate 5-semialdehyde + L-glutamate [RHEA:18049]

Sub-pathway: carbamoyl phosphate from bicarbonate
Step 1 of 1: carbamoyl-phosphate synthase (glutamine-hydrolyzing) (EC 6.3.5.5). Genes: carA (FQV27_08750, A0A5C6S454)
  hydrogencarbonate + L-glutamine + 2 ATP + H2O = carbamoyl phosphate + L-glutamate + 2 ADP + phosphate + 2 H(+) [RHEA:18633]
  L-glutamine + H2O = L-glutamate + NH4(+) [RHEA:15889]
Step 1 of 1: carbamoyl-phosphate synthase (glutamine-hydrolyzing) (EC 6.3.5.5); carbamoyl-phosphate synthase (ammonia) (EC 6.3.4.16). Genes: carB (FQV27_06210, A0A5C6S6N3)
  hydrogencarbonate + L-glutamine + 2 ATP + H2O = carbamoyl phosphate + L-glutamate + 2 ADP + phosphate + 2 H(+) [RHEA:18633]
  hydrogencarbonate + NH4(+) + 2 ATP = carbamoyl phosphate + 2 ADP + phosphate + 2 H(+) [RHEA:18029]

Sub-pathway: L-arginine from L-ornithine and carbamoyl phosphate
Step 2 of 3: argininosuccinate synthase (EC 6.3.4.5). Genes: argG (FQV27_16230, A0A5C6RYK7)
  L-citrulline + L-aspartate + ATP = 2-(N(omega)-L-arginino)succinate + AMP + diphosphate + H(+) [RHEA:10932]
Step 3 of 3: argininosuccinate lyase (EC 4.3.2.1). Genes: argH (FQV27_07315, A0A5C6S679)
  2-(N(omega)-L-arginino)succinate = fumarate + L-arginine [RHEA:24020]

Pathway: L-arginine biosynthesis (amino-acid biosynthesis) in Paracoccus aurantiacus.
